Organism: Calamus simplicifolius
Source: MapMan bin assignment (PLAZA 5.0)

Genes assigned to this bin (1):
- CALSI_Maker00009709

MapMan bin: Cell wall organisation > cutin and suberin > cutin polyester biosynthesis > cutin synthase (DCR)
Identifier: 21.9.5.3
Parent bin: Cell wall organisation > cutin and suberin > cutin polyester biosynthesis
